Organism: Mycolicibacterium parafortuitum. Proteins placed by automatic annotation (unreviewed entries).

Member: cytochrome-c oxidase (EC 7.1.1.9). Genes: MPP7335_00928 (A0A375YDK9), MPP7335_02898 (A0A375YJ70)
  4 Fe(II)-[cytochrome c] + O2 + 8 H(+)(in) = 4 Fe(III)-[cytochrome c] + 2 H2O + 4 H(+)(out) [RHEA:11436]

Pathway: oxidative phosphorylation (energy metabolism) in Mycolicibacterium parafortuitum.
